CTP biosynthesis via salvage pathway in Croceitalea dokdonensis DOKDO 023

Class: Pyrimidine metabolism. Proteins placed by automatic annotation (unreviewed entries).

Sub-pathway: CTP from cytidine
Step 1 of 3: uridine/cytidine kinase (EC 2.7.1.48). Genes: I595_2165 (A0A0P7ATC1)
  cytidine + ATP = CMP + ADP + H(+) [RHEA:24674]
  uridine + ATP = UMP + ADP + H(+) [RHEA:16825]
